# Vesicle trafficking > Golgi-ER retrograde trafficking > Coat protein I (COPI) coatomer machinery

Organism: Eragrostis curvula
Source: MapMan bin assignment (PLAZA 5.0)

Vesicle trafficking > Golgi-ER retrograde trafficking > Coat protein I (COPI) coatomer machinery > coat protein complex (25):
EJB05_04912, EJB05_07430, EJB05_08120, EJB05_18663, EJB05_18689, EJB05_23866, EJB05_24774, EJB05_29136, EJB05_29141, EJB05_32425, EJB05_33991, EJB05_34002, EJB05_35885, EJB05_39327, EJB05_39881, EJB05_41430, EJB05_44533, EJB05_46336, EJB05_49658, EJB05_51263, EJB05_52131, EJB05_52198, EJB05_56113, EJB05_57130, EJB05_57224

Identifier: 22.2.1
Parent bin: Vesicle trafficking > Golgi-ER retrograde trafficking
Child terms with annotated genes: Vesicle trafficking > Golgi-ER retrograde trafficking > Coat protein I (COPI) coatomer machinery > coat protein complex (25)
